Organism: Hoylesella loescheii DSM 19665 = JCM 12249 = ATCC 15930. Proteins placed by automatic annotation (unreviewed entries).

Sub-pathway: isopentenyl diphosphate from 1-deoxy-D-xylulose 5-phosphate
Step 1 of 6: 1-deoxy-D-xylulose-5-phosphate reductoisomerase (EC 1.1.1.267). Genes: dxr (HMPREF1991_02688, A0A069QN30)
  2-C-methyl-D-erythritol 4-phosphate + NADP(+) = 1-deoxy-D-xylulose 5-phosphate + NADPH + H(+) [RHEA:13717]
Step 2 of 6: 2-C-methyl-D-erythritol 4-phosphate cytidylyltransferase (EC 2.7.7.60). Genes: ispD (HMPREF1991_02738, A0A069QEL4)
  2-C-methyl-D-erythritol 4-phosphate + CTP + H(+) = 4-CDP-2-C-methyl-D-erythritol + diphosphate [RHEA:13429]
Step 3 of 6: 4-(cytidine 5'-diphospho)-2-C-methyl-D-erythritol kinase (EC 2.7.1.148). Genes: ispE (HMPREF1991_00373, A0A069QL53)
  4-CDP-2-C-methyl-D-erythritol + ATP = 4-CDP-2-C-methyl-D-erythritol 2-phosphate + ADP + H(+) [RHEA:18437]
Step 4 of 6: 2-C-methyl-D-erythritol 2,4-cyclodiphosphate synthase (EC 4.6.1.12). Genes: ispF (HMPREF1991_01830, A0A069QGZ7)
  4-CDP-2-C-methyl-D-erythritol 2-phosphate = 2-C-methyl-D-erythritol 2,4-cyclic diphosphate + CMP [RHEA:23864]
Step 5 of 6: (E)-4-hydroxy-3-methylbut-2-enyl-diphosphate synthase (flavodoxin) (EC 1.17.7.3). Genes: ispG (HMPREF1991_03021, A0A069QFW2)
  (2E)-4-hydroxy-3-methylbut-2-enyl diphosphate + oxidized [flavodoxin] + H2O + 2 H(+) = 2-C-methyl-D-erythritol 2,4-cyclic diphosphate + reduced [flavodoxin] [RHEA:43604]
Step 6 of 6: 4-hydroxy-3-methylbut-2-enyl diphosphate reductase (EC 1.17.7.4). Genes: ispH (HMPREF1991_02107, A0A069QGM0)
  dimethylallyl diphosphate + 2 oxidized [2Fe-2S]-[ferredoxin] + H2O = (2E)-4-hydroxy-3-methylbut-2-enyl diphosphate + 2 reduced [2Fe-2S]-[ferredoxin] + 2 H(+) [RHEA:24825]
  isopentenyl diphosphate + 2 oxidized [2Fe-2S]-[ferredoxin] + H2O = (2E)-4-hydroxy-3-methylbut-2-enyl diphosphate + 2 reduced [2Fe-2S]-[ferredoxin] + 2 H(+) [RHEA:24488]

Pathway: isopentenyl diphosphate biosynthesis via DXP pathway (isoprenoid biosynthesis) in Hoylesella loescheii DSM 19665 = JCM 12249 = ATCC 15930.
